S-adenosyl-L-methionine biosynthesis in Allostella humosa

Class: Amino-acid biosynthesis. Proteins placed by automatic annotation (unreviewed entries).

Sub-pathway: S-adenosyl-L-methionine from L-methionine
Step 1 of 1: methionine adenosyltransferase (EC 2.5.1.6). Genes: metK (EDC65_2868, A0A3N1LJG7)
  L-methionine + ATP + H2O = S-adenosyl-L-methionine + phosphate + diphosphate [RHEA:21080]
